Organism: Carica papaya
Source: MapMan bin assignment (PLAZA 5.0)

Nucleoporin (3):
Cpa.g.sc119.18, Cpa.g.sc119.15, Cpa.g.sc119.16

Nucleoporin (1):
Cpa.g.sc46.114

MapMan bin: Protein translocation > nucleus > nucleocytoplasmic transport > nuclear pore complex (NPC) > cytoplasmic filaments
Identifier: 23.5.1.1.7
Parent bin: Protein translocation > nucleus > nucleocytoplasmic transport > nuclear pore complex (NPC)
Child terms with annotated genes: Protein translocation > nucleus > nucleocytoplasmic transport > nuclear pore complex (NPC) > cytoplasmic filaments > nucleoporin (NUP214) (3); Protein translocation > nucleus > nucleocytoplasmic transport > nuclear pore complex (NPC) > cytoplasmic filaments > nucleoporin (CG1) (1)
